Pathway: Phagosome - Purpureocillium takamizusanense
KEGG pathway ptkz04145
Organism: Purpureocillium takamizusanense (Eukaryotes > Fungi > Ascomycetes > Sordariomycetes)
Derived from the reference map by orthology, which does not show that the pathway is active here.
Class: Cellular Processes > Transport and catabolism

Interactions and regulation (reference wiring, genes placed by orthology)
  Key: -> activation, -| inhibition, => induced expression, =| repressed expression, --- binding, -+- dissociation, ..> indirect effect, -/- lost interaction, ... state change.
  YPT52 --- VPS34
  the complex of DYN1/JDV02_001321 [DYNC1I]/JDV02_000475 [DYNC1LI] + RAB7 --- the complex of TUB1_1/TUB1_2 + TUB2_1 group (TUB2_1, TUB2_3, TUB2_5, TUB2_6)
  TUB1_1/TUB1_2 --- TUB2_1 group

Genes
  SEC22 (JDV02_004896): SNAP receptor [K08517]
  JDV02_001521: uncharacterized protein [K20131]
  YPT52 (JDV02_009257): GTP-binding protein of the rab/ypt [K07888]
  VPS34 (JDV02_009892): Phosphatidylinositol 3-kinase [K00914; EC 2.7.1.137]
  VPS27 (JDV02_004633): Vacuolar protein-sorting-associated protein 27 [K12182]
  VMA1_3 (JDV02_005049): H(+)-transporting V1 sector ATPase subunit A [K02145; EC 7.1.2.2]
  VMA2 (JDV02_006336): Vacuolar ATP synthase subunit B [K02147]
  VMA5 (JDV02_001785): Vacuolar ATP synthase subunit C [K02148]
  VMA4 (JDV02_009952): V-ATPase V1 sector subunit E [K02150]
  VMA7 (JDV02_007856): H(+)-transporting V1 sector ATPase subunit F [K02151]
  JDV02_001866: Triacylglycerol lipase [K02152]
  VMA9 (JDV02_008003): H(+)-transporting V0 sector ATPase subunit E [K02153]
  VPH1 (JDV02_006279): H(+)-transporting V0 sector ATPase subunit A [K02154]
  VMA6 (JDV02_006025): H(+)-transporting V0 sector ATPase subunit D [K02146]
  VMA13 (JDV02_001575): H(+)-transporting V1 sector ATPase subunit H [K02144]
  CUP5 (JDV02_002318): vacuolar ATPase V0 domain subunit C [K02155]
  JDV02_007476: uncharacterized protein [K02155]
  VMA11 (JDV02_009887): v-type proton ATPase 16 kDa proteolipid subunit 2 [K02155]
  vma16 (JDV02_007918): V-type proton ATPase subunit c'' [K03661]
  MON1 (JDV02_001199): Vacuolar fusion protein mon1 [K20195]
  RAB7 (JDV02_004924): Ras-protein Rab-7 [K07897; EC 3.6.5.2]
  DYN1 (JDV02_007876): dynein heavy chain [K10413]
  JDV02_001321: uncharacterized protein [K10415]
  JDV02_000475: uncharacterized protein [K10416]
  DYN2 (JDV02_009344): Dynein light chain [K10418]
  JDV02_009946: uncharacterized protein [K10419]
  JDV02_006149: uncharacterized protein [K04648]
  JDV02_000580: uncharacterized protein [K10426]
  JDV02_006971: uncharacterized protein [K10427]
  JDV02_004398: uncharacterized protein [K10428]
  ARP1_2 (JDV02_006979): centractin-actin-protein of the dynactin complex [K16575]
  TUB1_1 (JDV02_001287): alpha-tubulin [K07374]
  TUB1_2 (JDV02_006334): alpha-tubulin [K07374]
  TUB2_1 (JDV02_001402): Tubulin beta chain (Beta tubulin) [K07375]
  TUB2_3 (JDV02_003137): Tubulin beta chain (Beta tubulin) [K07375]
  TUB2_5 (JDV02_004507): Tubulin beta chain (Beta tubulin) [K07375]
  TUB2_6 (JDV02_010235): Tubulin beta chain (Beta tubulin) [K07375]
  VAM6 (JDV02_002640): Vacuolar morphogenesis protein 6 [K20183]
  VPS11 (JDV02_010351): Vacuolar protein sorting-associated protein 11 [K20179]
  VPS41 (JDV02_003824): Vacuolar protein sorting-associated protein 41 [K20184]
  vps16 (JDV02_002818): Vacuolar protein sorting-associated protein 16 [K20180]
  PEP3 (JDV02_007477): tethering complex subunit [K20181]
  VPS33 (JDV02_001088): Vacuolar protein-sorting-associated protein 33 [K20182]
  MDM12_1 (JDV02_009061): 1-phosphatidylinositol-3-phosphate 5-kinase [K00921; EC 2.7.1.150]
  MRL1 (JDV02_000560): Cation-independent mannose-6-phosphate receptor CI-MPR [K10089]
  SEC61 (JDV02_005780): translocon subunit [K10956]
  SBH1 (JDV02_009455): Arf guanine nucleotide exchange factor sbh1 [K09481]
  JDV02_001622: uncharacterized protein [K07342]
  JDV02_001427: uncharacterized protein [K08054]
  JDV02_003973: uncharacterized protein [K21421; EC 1.-.-.-]
  CED10 (JDV02_010015): Ras-protein ced-10 [K04392]
  atg6 (JDV02_009273): Vacuolar protein sorting-associated protein atg6 [K08334]
  JDV02_008928: uncharacterized protein [K21249]
  VPS15 (JDV02_007927): Non-specific serine/threonine protein kinase [K08333; EC 2.7.11.1]
  ATG8 (JDV02_005914): ubiquitin-like protein atg8 [K08341]
  ATG4 (JDV02_003676): Cysteine protease atg4 [K08342; EC 3.4.22.-]
  ATG5 (JDV02_006711): autophagy protein 5 [K08339]
  atg12 (JDV02_004487): Ubiquitin-like protein [K08336]
  ATG7 (JDV02_006886): dCMP deaminase [K08337]
  ATG3 (JDV02_010156): E2-like enzyme [K08343]
  JDV02_003277: uncharacterized protein [K08515]
  PHO8 (JDV02_003634): Alkaline phosphatase [K01077; EC 3.1.3.1]
